Organism: Lactuca sativa
Source: MapMan bin assignment (PLAZA 5.0)

Genes assigned to this bin (1):
- Lsat_1_v5_gn_6_109860

MapMan bin: Vesicle trafficking > post-Golgi trafficking > vesicle tethering > GARP/EARP complexes > component VPS52/POK
Identifier: 22.3.4.8.2
Parent bin: Vesicle trafficking > post-Golgi trafficking > vesicle tethering > GARP/EARP complexes
